Nitrate reduction (assimilation) in Deinococcus arenae

Class: Nitrogen metabolism. Proteins placed by automatic annotation (unreviewed entries).

Other members. Genes: nirB (GCM10008956_13810, A0A8H9GN29)
